nonaprenyl diphosphate biosynthesis I

Organism: Ananas comosus
Source: PineappleCyc enzyme list, placed on PMN pathways by enzyme name (computationally predicted pathway/genome database)

Identifier: PWY-5805
Synonyms: solanesyl diphosphate biosynthesis; solanesyl pyrophosphate biosynthesis
Pathway class: All-trans Polyprenyl Diphosphate Biosynthesis
Part of: superpathway of plastoquinol biosynthesis
Linked pathways: all-trans-nonaprenyl diphosphate -> demethylmenaquinol-9 biosynthesis; all-trans-nonaprenyl diphosphate -> demethylmenaquinol-9 biosynthesis
Evidence in the reference record: experimental

Summary (from the reference record of this pathway):
Summary from MetaCyc: Isoprenoids are among the most diverse and widely distributed natural compounds. They include both essential products (sterols, quinones, prenylated proteins, chlorophylls) and secondary metabolites (plant terpenoids and hormones) [PMID 15024605]. In this pathway geranyl diphosphate and multiple units of isopentenyl diphosphate (IPP) undergo a series of polymerizations to form a polyisoprenoid chain of nine units, known as all-trans-nonaprenyl diphosphate or solanesyl diphosphate. The sequential addition of isoprenyl units to geranyl diphosphate is performed by polyprenyl diphosphate synthase enzymes such as the Rhodobacter capsulatus enzyme solanesyl diphosphate synthase. Isoprenoid units are added to a maximal length that is determined by the specific enzyme. Most organisms generate polyprenyl chains of predominantly one length. Once completed, the polyprenyl chain is incorporated into other molecules, such as quinones. On the other hand, the enzyme that attaches the polyprenyl chain to the quinone precursor molecule does not have a preference towards a particular length. Thus, the length of the polyprenyl chain in the mature quinone molecule is determined by the predominant polyprenyl diphosphate synthase enzyme of the organism. Quinones with nine isoprenyl units in the side chains are very common. They are the predominant form of plastoquinones, found in green plants and cyanobacteria, and are the major quinones in some large Gram-negative and Gram-positive genera, including the Pseudomonads and the Streptococci. For a review detailing the distribution of polyprenyl chain length in different bacteria, see [PMID 7022156]. Nine-isoprenyl quinones are also found in many animals, including the rat.

Reaction steps:
1. geranyl diphosphate + 7 3-methylbut-3-en-1-yl diphosphate => all-trans-nonaprenyl diphosphate + 7 diphosphate (EC 2.5.1.84; TRANS-OCTAPRENYLTRANSTRANSFERASE-RXN)
   enzyme: solanesyl diphosphate synthase, encoded by Aco008445, Aco005349, Aco014836

Genes (3): Aco008445, Aco005349, Aco014836
